# CKB
Organism: Homo sapiens
Evidence: text mining, prediction, high-throughput screens or automatic expansion of pathway diagrams; not curated as such by hand
Identifier: P12277
Protein name: Creatine kinase B-type

Text-mined or predicted regulation:
1. Transcription factors without a cited paper, each regulates transcription of CKB: CTCF, E2F4, EGR1, FOS, GATA3, STAT1, TFAP2C [PAZAR, DoRothEA confidence D]; CXXC4, FOXP2, HMGN3, KLF9, MBD3 [ReMap, DoRothEA confidence D]; NR3C1 [ENCODE-proximal]